A KEGG organism pathway
Organism: Gluconobacter japonicus (Prokaryotes > Bacteria > Alphaproteobacteria > Gluconobacter)
Genes are placed on KEGG's reference pathway by orthology. The organism may not use every step.
Only part of this genome's gene assignments is listed here.

Reactions
* Selenate => Adenylyl selenate. ATP + Selenate <=> Diphosphate + Adenylyl selenate (R04929, EC 2.7.7.4). Catalysed by bifunctional enzyme CysN/CysC: cysC (ACQW08_13110); sulfate adenylyltransferase subunit 2: cysD (ACQW08_13105).
* L-Selenocystathionine => Selenohomocysteine. L-Selenocystathionine + H2O <=> Selenohomocysteine + Ammonia + Pyruvate (R04941, EC 4.4.1.13). Catalysed by cysteine-S-conjugate beta-lyase: metC (ACQW08_03630).

Name of this pathway: Selenocompound metabolism - Gluconobacter japonicus
KEGG pathway gjo00450
Class: Metabolism > Metabolism of other amino acids
